A KEGG organism pathway
Organism: Citrobacter tructae (Prokaryotes > Bacteria > Enterobacteria > Citrobacter)
Genes are placed on KEGG's reference pathway by orthology. The organism may not use every step.
Only part of this genome's gene assignments is listed here.

Reaction sequence 1:
1) Acetyl-CoA + Oxaloacetate <=> Citrate. Citrate + CoA <=> Acetyl-CoA + H2O + Oxaloacetate (R00351, EC 2.3.3.1, 2.3.3.5). Catalysed by citrate synthase: E4Z61_10055; 2-methylcitrate synthase: prpC (E4Z61_11970).
2) Citrate <=> cis-Aconitate. Citrate <=> cis-Aconitate + H2O (R01325, EC 4.2.1.3). Catalysed by aconitate hydratase 2 / 2-methylisocitrate dehydratase: acnB (E4Z61_12985); aconitate hydratase A / 2-methylisocitrate dehydratase: acnA (E4Z61_06030).
3) cis-Aconitate <=> Isocitrate. Isocitrate <=> cis-Aconitate + H2O (R01900, EC 4.2.1.3). Catalysed by aconitate hydratase 2 / 2-methylisocitrate dehydratase: acnB; aconitate hydratase A / 2-methylisocitrate dehydratase: acnA.
4) Isocitrate => Glyoxylate. Isocitrate <=> Succinate + Glyoxylate (R00479, EC 4.1.3.1). Catalysed by isocitrate/methylisocitrate lyase: aceA (E4Z61_15625).
5) Acetyl-CoA + Glyoxylate <=> (S)-Malate. (S)-Malate + CoA <=> Acetyl-CoA + H2O + Glyoxylate (R00472, EC 2.3.3.9). Catalysed by malate synthase: aceB (E4Z61_15630).
6) (S)-Malate <=> Oxaloacetate. (S)-Malate + NAD+ <=> Oxaloacetate + NADH + H+ (R00342, EC 1.1.1.37). Catalysed by malate dehydrogenase: mdh (E4Z61_19380).

Further reactions:
  Acetyl-CoA => Acetoacetyl-CoA. 2 Acetyl-CoA <=> CoA + Acetoacetyl-CoA (R00238, EC 2.3.1.9). Catalysed by acetyl-CoA C-acetyltransferase: E4Z61_01555, E4Z61_05095, E4Z61_21240.
  (R)-Methylmalonyl-CoA <=> Succinyl-CoA (R00833, EC 5.4.99.2). Catalysed by methylmalonyl-CoA mutase: scpA (E4Z61_20985).
  2-Phosphoglycolate => Glycolate. 2-Phosphoglycolate + H2O <=> Glycolate + Orthophosphate (R01334, EC 3.1.3.18). Catalysed by phosphoglycolate phosphatase: E4Z61_18700.
  Glycine => L-Serine. 5,10-Methylenetetrahydrofolate + Glycine + H2O <=> Tetrahydrofolate + L-Serine (R00945, EC 2.1.2.1). Catalysed by glycine hydroxymethyltransferase: E4Z61_23070.
  Hydroxypyruvate => D-Glycerate. D-Glycerate + NAD+ <=> Hydroxypyruvate + NADH + H+ (R01388, EC 1.1.1.81). Catalysed by glyoxylate/hydroxypyruvate/2-ketogluconate reductase: ghrB (E4Z61_17940); glyoxylate/hydroxypyruvate reductase: ghrA (E4Z61_08580).
  Hydroxypyruvate => D-Glycerate. D-Glycerate + NADP+ <=> Hydroxypyruvate + NADPH + H+ (R01392, EC 1.1.1.79, 1.1.1.81). Catalysed by glyoxylate/hydroxypyruvate/2-ketogluconate reductase: ghrB; glyoxylate/hydroxypyruvate reductase: ghrA.
  Glycine => Ammonia. Glycine + Tetrahydrofolate + NAD+ <=> 5,10-Methylenetetrahydrofolate + Ammonia + CO2 + NADH + H+ (R01221, EC 1.4.1.27). Catalysed by glycine cleavage system P protein (glycine dehydrogenase): gcvP (E4Z61_21050); dihydrolipoyl dehydrogenase: lpdA (E4Z61_13005); glycine cleavage system T protein (aminomethyltransferase): gcvT (E4Z61_21040); glycine cleavage system H protein: gcvH (E4Z61_21045).
  L-Glutamate => L-threo-3-Methylaspartate. L-threo-3-Methylaspartate <=> L-Glutamate (R00262, EC 5.4.99.1). Catalysed by methylaspartate mutase sigma subunit: E4Z61_09945; methylaspartate mutase epsilon subunit: E4Z61_09955.
  L-threo-3-Methylaspartate => Mesaconate. L-threo-3-Methylaspartate <=> Mesaconate + Ammonia (R03696, EC 4.3.1.2). Catalysed by methylaspartate ammonia-lyase: E4Z61_09960.
  Formate <=> CO2. Formate + NAD+ <=> H+ + CO2 + NADH (R00519, EC 1.17.1.9). Catalysed by formate dehydrogenase major subunit: E4Z61_16250, fdnG (E4Z61_16255); formate dehydrogenase iron-sulfur subunit: fdxH (E4Z61_16260); formate dehydrogenase subunit gamma: fdoI (E4Z61_16265).
  Glycolaldehyde <=> Glycolate. Glycolaldehyde + NAD+ + H2O <=> Glycolate + NADH + H+ (R01333, EC 1.2.1.21). Catalysed by lactaldehyde dehydrogenase / glycolaldehyde dehydrogenase: aldA (E4Z61_05550).
  Glycolate <=> Glyoxylate. Glycolate + NADP+ <=> Glyoxylate + NADPH + H+ (R00465, EC 1.1.1.79). Catalysed by glyoxylate/hydroxypyruvate/2-ketogluconate reductase: ghrB; glyoxylate/hydroxypyruvate reductase: ghrA.
  L-Glutamate => L-Glutamine. ATP + L-Glutamate + Ammonia <=> ADP + Orthophosphate + L-Glutamine (R00253, EC 6.3.1.2). Catalysed by glutamine synthetase: E4Z61_16370.
  D-Glycerate <=> 2-Hydroxy-3-oxopropanoate. D-Glycerate + NAD+ <=> 2-Hydroxy-3-oxopropanoate + NADH + H+ (R01745, EC 1.1.1.60). Catalysed by 2-hydroxy-3-oxopropionate reductase: E4Z61_19925.
  D-Glycerate <=> 2-Hydroxy-3-oxopropanoate. D-Glycerate + NADP+ <=> 2-Hydroxy-3-oxopropanoate + NADPH + H+ (R01747, EC 1.1.1.60). Catalysed by 2-hydroxy-3-oxopropionate reductase: E4Z61_19925.
  D-Glycerate => 2-Phospho-D-glycerate. D-Glycerate + ATP <=> 2-Phospho-D-glycerate + ADP (R08572, EC 2.7.1.165). Catalysed by glycerate 2-kinase: garK (E4Z61_19930), E4Z61_21570.
  Acetate => Acetyl-CoA. ATP + Acetate + CoA <=> AMP + Diphosphate + Acetyl-CoA (R00235, EC 6.2.1.1). Catalysed by acetyl-CoA synthetase: acs (E4Z61_15255).
  (R,R)-Tartaric acid <=> Oxaloacetate. (R,R)-Tartaric acid <=> Oxaloacetate + H2O (R00339, EC 4.2.1.32). Catalysed by L(+)-tartrate dehydratase alpha subunit: ttdA (E4Z61_20385); L(+)-tartrate dehydratase beta subunit: ttdB (E4Z61_20380).
  4-Hydroxy-2-oxoglutarate <=> Pyruvate + Glyoxylate (R00470, EC 4.1.3.42). Catalysed by 2-dehydro-3-deoxyphosphogluconate aldolase / (4S)-4-hydroxy-2-oxoglutarate aldolase: E4Z61_07645.
  N-Formylderivatives => Formate. 10-Formyltetrahydrofolate + H2O <=> Formate + Tetrahydrofolate (R00944, EC 3.5.1.10). Catalysed by formyltetrahydrofolate deformylase: purU (E4Z61_06670).
  Ethylene glycol <=> Glycolaldehyde. Ethylene glycol + NAD+ <=> Glycolaldehyde + NADH + H+ (R01781, EC 1.1.1.77). Catalysed by lactaldehyde reductase: fucO (E4Z61_21495).
  meso-Tartaric acid <=> 2-Hydroxy-3-oxosuccinate. meso-Tartaric acid + NAD+ <=> 2-Hydroxy-3-oxosuccinate + NADH + H+ (R02545, EC 1.1.1.93). Catalysed by tartrate dehydrogenase/decarboxylase / D-malate dehydrogenase: E4Z61_07075.
  (R,R)-Tartaric acid <=> 2-Hydroxy-3-oxosuccinate. (R,R)-Tartaric acid + NAD+ <=> 2-Hydroxy-3-oxosuccinate + NADH + H+ (R06180, EC 1.1.1.93). Catalysed by tartrate dehydrogenase/decarboxylase / D-malate dehydrogenase: E4Z61_07075.

Name of this pathway: Glyoxylate and dicarboxylate metabolism - Citrobacter tructae
KEGG pathway citz00630
Class: Metabolism > Carbohydrate metabolism

Modules complete in this genome:
  Glyoxylate cycle (M00012)
  Glycine cleavage system (M00621)
